Organism: Natronosporangium hydrolyticum DSM 106523, genome GCF_016925615.1 (Actinomycetota); 1 of 27 orthologous groups of one pathway present.

- GspO, Type II secretion system/type IV prepilin peptidase GspO/PulO/PilD (COG1989): JQS43_RS19380 (WP_239675801.1, 259 aa)
Not found in this genome: EpsS (COG6003), FimT (COG4970), GspC (COG3031), GspD (COG1450), GspE (COG2804), GspF (COG1459), GspL (COG4972), GspM (COG3166), GspN (COG6001), GspO (COG2165), GspS (COG6002), ComE (COG4796), PulJ (COG4795), PilO (COG3167), FimV (COG3170), PilA (COG4969), PilE (COG4968), PilF (COG3063), PilJ (COG6004), PilT (COG2805), PilV (COG4967), PilW (COG4966), PilX (COG4726), PilY1 (COG3419), PilX2 (COG6006), PilY2 (COG6005)

Pathway or system: Type II secretion/Type IV pili.
